Organism: Fusarium sarcochroum. Proteins placed by automatic annotation (unreviewed entries).

Sub-pathway: D-glyceraldehyde 3-phosphate and acetaldehyde from 2-deoxy-alpha-D-ribose 1-phosphate
Step 2 of 2: deoxyribose-phosphate aldolase (EC 4.1.2.4). Genes: FSARC_7515 (A0A8H4TV04)
  2-deoxy-D-ribose 5-phosphate = D-glyceraldehyde 3-phosphate + acetaldehyde [RHEA:12821]

Pathway: 2-deoxy-D-ribose 1-phosphate degradation (carbohydrate degradation) in Fusarium sarcochroum.
